Monobactam biosynthesis - Maritalea myrionectae
KEGG pathway mmyr00261
Organism: Maritalea myrionectae (Prokaryotes > Bacteria > Alphaproteobacteria > Maritalea)
The steps and any description are KEGG's general ones. This genome's genes are matched to them by orthology.
Class: Metabolism > Biosynthesis of other secondary metabolites

[Reactions]
  L-Aspartate => 4-Phospho-L-aspartate. ATP + L-Aspartate <=> ADP + 4-Phospho-L-aspartate (R00480, EC 2.7.2.4). Catalysed by aspartate kinase: MXMO3_00615.
  Sulfate => Adenylyl sulfate. ATP + Sulfate <=> Diphosphate + Adenylyl sulfate (R00529, EC 2.7.7.4). Catalysed by bifunctional enzyme CysN/CysC: MXMO3_02219; sulfate adenylyltransferase subunit 2: MXMO3_02220.
  Pyruvate + L-Aspartate 4-semialdehyde => (2S,4S)-4-Hydroxy-2,3,4,5-tetrahydrodipicolinate. L-Aspartate 4-semialdehyde + Pyruvate <=> (2S,4S)-4-Hydroxy-2,3,4,5-tetrahydrodipicolinate + H2O (R10147, EC 4.3.3.7). Catalysed by 4-hydroxy-tetrahydrodipicolinate synthase: MXMO3_00935, MXMO3_02309, MXMO3_03687.
  (2S,4S)-4-Hydroxy-2,3,4,5-tetrahydrodipicolinate => 2,3,4,5-Tetrahydrodipicolinate. 2,3,4,5-Tetrahydrodipicolinate + NAD+ + H2O <=> (2S,4S)-4-Hydroxy-2,3,4,5-tetrahydrodipicolinate + NADH + H+ (R04198, EC 1.17.1.8). Catalysed by 4-hydroxy-tetrahydrodipicolinate reductase: MXMO3_00262.
  (2S,4S)-4-Hydroxy-2,3,4,5-tetrahydrodipicolinate => 2,3,4,5-Tetrahydrodipicolinate. 2,3,4,5-Tetrahydrodipicolinate + NADP+ + H2O <=> (2S,4S)-4-Hydroxy-2,3,4,5-tetrahydrodipicolinate + NADPH + H+ (R04199, EC 1.17.1.8). Catalysed by 4-hydroxy-tetrahydrodipicolinate reductase: MXMO3_00262.

[Other genes on the map]
  MXMO3_00440: aspartate-semialdehyde dehydrogenase [K00133; EC 1.2.1.11]
